Ribosome - Leptospira biflexa serovar Patoc Patoc 1 (Paris)
KEGG pathway lbi03010
Organism: Leptospira biflexa serovar Patoc Patoc 1 (Paris) (Prokaryotes > Bacteria > Spirochaetota > Leptospira)
The steps and any description are KEGG's general ones. This genome's genes are matched to them by orthology.
Class: Genetic Information Processing > Translation

## Genes
* rpsA (LEPBI_I2595): 30S ribosomal protein S1 [K02945]
* rpsB (LEPBI_I2617): 30S ribosomal protein S2 [K02967]
* rpsC (LEPBI_I1958): 30S ribosomal protein S3 [K02982]
* rpsD (LEPBI_I1940): 30S ribosomal protein S4 [K02986]
* rpsE (LEPBI_I1948): 30S ribosomal protein S5 [K02988]
* rpsF (LEPBI_I2100): 30S ribosomal protein S6 [K02990]
* rpsG (LEPBI_I1968): 30S ribosomal protein S7 [K02992]
* rpsH (LEPBI_I1951): 30S ribosomal protein S8 [K02994]
* rpsI (LEPBI_I1389): 30S ribosomal protein S9 [K02996]
* rpsJ (LEPBI_I1965): 30S ribosomal protein S10 [K02946]
* rpsK (LEPBI_I1941): 30S ribosomal protein S11 [K02948]
* rpsL (LEPBI_I1969): 30S ribosomal protein S12 [K02950]
* rpsM (LEPBI_I1942): 30S ribosomal protein S13 [K02952]
* rpsO (LEPBI_I1528): 30S ribosomal protein S15 [K02956]
* rpsP (LEPBI_I1660): 30S ribosomal protein S16 [K02959]
* rpsQ (LEPBI_I1955): 30S ribosomal protein S17 [K02961]
* rpsR (LEPBI_I2098): 30S ribosomal protein S18 [K02963]
* rpsS (LEPBI_I1960): 30S ribosomal protein S19 [K02965]
* rpsT (LEPBI_I0515): 30S ribosomal protein S20 [K02968]
* rpsU (LEPBI_I1564): 30S ribosomal protein S21 [K02970]
* rplA (LEPBI_I1975): 50S ribosomal protein L1 [K02863]
* rplB (LEPBI_I1961): 50S ribosomal protein L2 [K02886]
* rplC (LEPBI_I1964): 50S ribosomal protein L3 [K02906]
* rplD (LEPBI_I1963): 50S ribosomal protein L4 [K02926]
* rplE (LEPBI_I1952): 50S ribosomal protein L5 [K02931]
* rplF (LEPBI_I1950): 50S ribosomal protein L6 [K02933]
* rplL (LEPBI_I1973): 50S ribosomal protein L7/L12 [K02935]
* rplI (LEPBI_I2097): 50S ribosomal protein L9 [K02939]
* rplJ (LEPBI_I1974): 50S ribosomal protein L10 [K02864]
* rplK (LEPBI_I1976): 50S ribosomal protein L11 [K02867]
* rplM (LEPBI_I1388): 50S ribosomal protein L13 [K02871]
* rplN (LEPBI_I1954): 50S ribosomal protein L14 [K02874]
* LEPBI_I1946: 50S ribosomal protein L15 [K02876]
* rplP (LEPBI_I1957): 50S ribosomal protein L16 [K02878]
* rplQ (LEPBI_I1938): 50S ribosomal subunit protein L17 [K02879]
* rplR (LEPBI_I1949): 50S ribosomal protein L18 [K02881]
* rplS (LEPBI_I1664): 50S ribosomal protein L19 [K02884]
* rplT (LEPBI_I2398): 50S ribosomal protein L20 [K02887]
* rplU (LEPBI_I1773): 50S ribosomal subunit protein L21 [K02888]
* rplV (LEPBI_I1959): 50S ribosomal protein L22 [K02890]
* rplW (LEPBI_I1962): 50S ribosomal protein L23 [K02892]
* rplX (LEPBI_I1953): 50S ribosomal protein L24 [K02895]
* rplY (LEPBI_I0235): 50S ribosomal protein L25 [K02897]
* rpmA (LEPBI_I1775): 50S ribosomal protein L27 [K02899]
* rpmB (LEPBI_I1020): 50S ribosomal protein L28 [K02902]
* rpmC (LEPBI_I1956): 50S ribosomal protein L29 [K02904]
* rpmD (LEPBI_I1947): 50S ribosomal protein L30 [K02907]
* rpmE (LEPBI_I1033): 50S ribosomal protein L31 [K02909]
* rpmI (LEPBI_I2399): 50S ribosomal protein L35 [K02916]
* LEPBI_I16S2: 16S ribosomal RNA [K01977]
* LEPBI_I16S1: 16S ribosomal RNA [K01977]
* LEPBI_I23S1: 23S ribosomal RNA [K01980]
* LEPBI_I23S2: 23S ribosomal RNA [K01980]
* LEPBI_I5S1: 5S ribosomal RNA [K01985]
* LEPBI_I5S2: 5S ribosomal RNA [K01985]
